very long chain fatty acid biosynthesis I

Organism: Arabidopsis thaliana Ler
Source: LerCyc enzyme list, placed on PMN pathways by enzyme name (computationally predicted pathway/genome database)

Identifier: PWY-5080
Synonyms: VLCFAs biosynthesis I; VLCFAs biosynthesis
Pathway class: Fatty Acid Biosynthesis
Evidence in the reference record: computational

Summary (from the reference record of this pathway):
A significant amount of the fatty acids synthesized in animals by the cytosolic enzyme complex fatty acid synthase (FAS) or taken up by the diet are further elongated into very long chain fatty acids (VLCFAs), which are at least 22 carbons in length. VLCFAs are also important in plants, where they are the main constituents of hydrophobic polymers (such as cuticular waxes, seed oils and membrane sphigolipids) that prevent dessication at the leaf surface and provide stability to pollen grains [PMID 15277688]. VLCFAs are synthesized in the endoplasmic reticulum by sequential addition of C2 moieties from malonyl-CoA to preformed C18 acyl groups derived from the de novo fatty acid biosynthesis pathway. Each elongation cycle is composed of 4 reactions, similar to that of de novo fatty acid biosynthesis, condensation of a long-chain acyl-CoA and malonyl-CoA to form a 3-oxoacyl-CoA, reduction to a 3-hydroxyacyl-CoA, dehydration to a trans-2,3-dehydroacyl-CoA, and a final reduction to yield a chain-elongated fatty acyl-CoA [PMID 16564093]. Unlike in de novo fatty acid biosynthesis, malonyl-CoA rather than a malonyl-[acp] is used in the condensing reaction. The elongation cycle is catalyzed by a membrane-bound enzyme complex, the elongase [PMID 10907783], which is composed of four enzymes, 3-ketoacyl-CoA synthase or condensing enzyme [PMID 11341960], 3-ketoacyl-CoA reductase, 3-hydroxyacyl-CoA dehydratase and enoyl-CoA reductase [PMID 15829606]. Substrate and tissue specificity of VLCFAs elongation is determined by the condensing enzyme, which catalyzes the rate-limiting reaction. Both saturated and unsaturated fatty acids are elongated via this pathway. Both NADPH and NADH were shown used as the effective reducing power in the two reduction steps, however in many reported cases NADPH is the 'preferred' reductant (reviewed in [PMID 8190743] and [PMID 16564093]).

Steps:
1. a very-long-chain 2,3,4-saturated fatty acyl CoA + malonyl-CoA => a very-long-chain 3-oxoacyl-CoA + CO2 + coenzyme A (EC 2.3.1.199; RXN-7697)
   enzyme: very-long-chain 3-ketoacyl-CoA synthase, encoded by GENE-AXX17_AT3G06230, GENE-AXX17_AT2G10340, GENE-AXX17_AT5G47800, GENE-AXX17_AT2G22500, GENE-AXX17_AT1G07380, GENE-AXX17_AT3G10060, GENE-AXX17_AT5G03960, GENE-AXX17_AT1G26250, GENE-AXX17_AT1G65360, GENE-AXX17_AT1G00120, GENE-AXX17_AT2G44410, GENE-AXX17_AT3G25740, GENE-AXX17_AT4G39180, GENE-AXX17_AT3G06240, GENE-AXX17_AT4G15790, GENE-AXX17_AT1G69380, GENE-AXX17_AT4G41940, GENE-AXX17_AT4G28400, GENE-AXX17_AT4G39480, GENE-AXX17_AT1G03510, GENE-AXX17_AT5G02060, GENE-AXX17_AT4G39490, GENE-AXX17_AT2G24720, GENE-AXX17_AT5G41840, GENE-AXX17_AT2G22080, GENE-AXX17_AT1G20400, GENE-AXX17_AT1G62580, GENE-AXX17_AT2G11320, GENE-AXX17_AT3G46590
2. a very-long-chain 3-oxoacyl-CoA + NADPH + H+ => a very-long-chain (3R)-3-hydroxyacyl-CoA + NADP+ (EC 1.1.1.330; RXN-7698)
   enzyme: very-long-chain 3-oxoacyl-CoA reductase, encoded by GENE-AXX17_AT4G27850, GENE-AXX17_AT4G27140, GENE-AXX17_AT2G34340, GENE-AXX17_AT5G48990, GENE-AXX17_AT4G12900, GENE-AXX17_AT1G25740, GENE-AXX17_AT5G01670, GENE-AXX17_AT1G61690, GENE-AXX17_AT1G58150
3. a very-long-chain (3R)-3-hydroxyacyl-CoA => a very-long-chain (2E)-2-enoyl-CoA + H2O (EC 4.2.1.134; RXN-11750)
   enzyme: very-long-chain 3-hydroxyacyl-CoA dehydratase, encoded by GENE-AXX17_AT5G59190
4. a very-long-chain (2E)-2-enoyl-CoA + NADPH + H+ => a very-long-chain 2,3,4-saturated fatty acyl CoA + NADP+ (EC 1.3.1.93; RXN-7711)
   enzyme: very-long-chain enoyl-CoA reductase, encoded by GENE-AXX17_AT3G49950

Genes (40): GENE-AXX17_AT3G06230, GENE-AXX17_AT2G10340, GENE-AXX17_AT5G47800, GENE-AXX17_AT2G22500, GENE-AXX17_AT1G07380, GENE-AXX17_AT3G10060, GENE-AXX17_AT5G03960, GENE-AXX17_AT1G26250, GENE-AXX17_AT1G65360, GENE-AXX17_AT1G00120, GENE-AXX17_AT2G44410, GENE-AXX17_AT3G25740, GENE-AXX17_AT4G39180, GENE-AXX17_AT3G06240, GENE-AXX17_AT4G15790, GENE-AXX17_AT1G69380, GENE-AXX17_AT4G41940, GENE-AXX17_AT4G28400, GENE-AXX17_AT4G39480, GENE-AXX17_AT1G03510, GENE-AXX17_AT5G02060, GENE-AXX17_AT4G39490, GENE-AXX17_AT2G24720, GENE-AXX17_AT5G41840, GENE-AXX17_AT2G22080, GENE-AXX17_AT1G20400, GENE-AXX17_AT1G62580, GENE-AXX17_AT2G11320, GENE-AXX17_AT3G46590, GENE-AXX17_AT4G27850, GENE-AXX17_AT4G27140, GENE-AXX17_AT2G34340, GENE-AXX17_AT5G48990, GENE-AXX17_AT4G12900, GENE-AXX17_AT1G25740, GENE-AXX17_AT5G01670, GENE-AXX17_AT1G61690, GENE-AXX17_AT1G58150, GENE-AXX17_AT5G59190, GENE-AXX17_AT3G49950
